A KEGG organism pathway
Organism: Alistipes finegoldii (Prokaryotes > Bacteria > Bacteroidota > Alistipes)
The steps and any description are KEGG's general ones. This genome's genes are matched to them by orthology.

Genes:
  Alfi_0394: RNA polymerase primary sigma factor [K03086]
  Alfi_2344: RNA polymerase sigma-54 factor [K03092]

Name of this pathway: Flagellar assembly - Alistipes finegoldii
KEGG pathway afd02040
Class: Cellular Processes > Cell motility
